MapMan bin: Cell wall organisation > hemicellulose > heteromannan > modification and degradation > mannan O-acetyltransferase (MOAT)
Species: Medicago truncatula
Database: MapMan bin assignment (PLAZA 5.0)
Identifier: 21.2.3.2.1
Parent bin: Cell wall organisation > hemicellulose > heteromannan > modification and degradation

Genes assigned to this bin (2):
- Medtr8g027900
- Medtr8g099300
